Purine catabolism in Lactobacillus gasseri ERR2221164
Subsystem of AGORA2 Lactobacillus gasseri ERR2221164, a genome-scale metabolic model of Lactobacillus gasseri ERR2221164, version 2.01. It holds 4 reactions and 7 genes.
Reactions are grouped by the subsystem they have in other AGORA2 strains.

1. Adenosine Deaminase, EC 3.5.4.4
   Adenosine + Water + proton -> Inosine + Ammonium  (cytoplasm)
   Genes: ERR2221164.contigs.RAST.CDS.370

2. adenosine hydrolase, EC 3.2.2.8
   Adenosine + Water -> Adenine + D-ribose  (cytoplasm)
   Genes: ERR2221164.contigs.RAST.CDS.819 or ERR2221164.contigs.RAST.CDS.1435

3. 5-Nucleotidase (IMP), EC 3.1.3.5, 3.1.3.99
   Water + IMP -> Inosine + hydrogenphosphate  (cytoplasm)
   Genes: ERR2221164.contigs.RAST.CDS.1703

4. xanthine phosphoribosyltransferase, EC 2.4.2.22, 2.4.2.8
   5-Phospho-alpha-D-ribose 1-diphosphate + Xanthine -> Diphosphate + Xanthosine 5-phosphate  (cytoplasm)
   Genes: ERR2221164.contigs.RAST.CDS.1318 or ERR2221164.contigs.RAST.CDS.1444 or ERR2221164.contigs.RAST.CDS.528

Genes: ERR2221164.contigs.RAST.CDS.370, ERR2221164.contigs.RAST.CDS.819, ERR2221164.contigs.RAST.CDS.1435, ERR2221164.contigs.RAST.CDS.1703, ERR2221164.contigs.RAST.CDS.1318, ERR2221164.contigs.RAST.CDS.1444, ERR2221164.contigs.RAST.CDS.528